Glutathione metabolism in Lentibacillus cibarius

Class: Sulfur metabolism. Proteins placed by automatic annotation (unreviewed entries).

Member: gamma-glutamyltransferase (EC 2.3.2.2); glutathione gamma-glutamate hydrolase (EC 3.4.19.13). Genes: ggt (FH966_01965, A0A549YFB9)
  an N-terminal (5-L-glutamyl)-[peptide] + an alpha-amino acid = 5-L-glutamyl amino acid + an N-terminal L-alpha-aminoacyl-[peptide] [RHEA:23904]
  glutathione + H2O = L-cysteinylglycine + L-glutamate [RHEA:28807]
  an S-substituted glutathione + H2O = an S-substituted L-cysteinylglycine + L-glutamate [RHEA:59468]
